Organism: Denitrobacterium detoxificans NPOH1, genome GCF_001643775.1 (Actinomycetota); 7 of 12 orthologous groups of one pathway present.

- MenF, Isochorismate synthase (COG1169; EC 5.4.4.2): AAY81_RS09870 (WP_066664620.1, 419 aa)
  chorismate = isochorismate
- MenD, 2-succinyl-5-enolpyruvyl-6-hydroxy-3-cyclohexene-1-carboxylate synthase (COG1165; EC 2.2.1.9): AAY81_RS09865 (WP_240480591.1, 749 aa)
  isochorismate + 2-oxoglutarate + H(+) = 5-enolpyruvoyl-6-hydroxy-2-succinyl-cyclohex-3-ene-1-carboxylate + CO2
- MenH, 2-succinyl-6-hydroxy-2,4-cyclohexadiene-1-carboxylate synthase (COG0596; EC 4.2.99.20): AAY81_RS03795 (WP_066661569.1, 1658 aa), AAY81_RS04710 (WP_066662013.1, 268 aa), AAY81_RS09860 (WP_066664619.1, 249 aa)
  5-enolpyruvoyl-6-hydroxy-2-succinyl-cyclohex-3-ene-1-carboxylate = (1R,6R)-6-hydroxy-2-succinyl-cyclohexa-2,4-diene-1-carboxylate + pyruvate
- MenE/FadK, O-succinylbenzoic acid-CoA ligase (COG0318; EC 6.2.1.26): AAY81_RS03150 (WP_066661262.1, 522 aa), AAY81_RS03155 (WP_066661270.1, 516 aa), AAY81_RS03805 (WP_074777364.1, 361 aa), AAY81_RS03810 (WP_240480633.1, 523 aa), AAY81_RS04645 (WP_240480621.1, 561 aa), AAY81_RS04660 (WP_066661971.1, 590 aa), AAY81_RS06620 (WP_240480564.1, 627 aa), AAY81_RS06875 (WP_256210023.1, 388 aa), AAY81_RS09850 (WP_066664609.1, 885 aa), AAY81_RS10700 (WP_256210022.1, 194 aa)
  2-succinylbenzoate + ATP + CoA = 2-succinylbenzoyl-CoA + AMP + diphosphate
- MenB, 1,4-dihydroxy-2-naphthoyl-CoA synthase (COG0447; EC 4.1.3.36): AAY81_RS09855 (WP_066664611.1, 279 aa)
  2-succinylbenzoyl-CoA + H(+) = 1,4-dihydroxy-2-naphthoyl-CoA + H2O
- MenA, 1,4-dihydroxy-2-naphthoate polyprenyltransferase (COG1575; EC 2.5.1.74): AAY81_RS05660 (WP_066662466.1, 314 aa)
  an all-trans-polyprenyl diphosphate + 1,4-dihydroxy-2-naphthoate + H(+) = a 2-demethylmenaquinol + CO2 + diphosphate
- MtnN, Futalosine hydrolase (COG0775; EC 3.2.2.26): AAY81_RS04755 (WP_066662036.1, 234 aa)
  futalosine + H2O = dehypoxanthine futalosine + hypoxanthine
Not found in this genome: MenC (COG1441), FadM (COG0824), MqnA (COG1427), Add (COG1816), MqnD (COG2107)

Pathway or system: Menaquinone biosynthesis.
